One subsystem of AGORA2 Moraxella canis CCUG 8415A 8415T1, a genome-scale metabolic model of Moraxella canis CCUG 8415A 8415T1, version 2.01: 12 reactions and 6 genes.
Reactions are grouped by the subsystem they have in other AGORA2 strains.

1. Cobinamide adenyltransferase, EC 2.5.1.17
   ATP + Cobinamide + H+ <=> Adenosyl cobinamide + triphosphate(5-)  (cytoplasm)
   Genes: B0180_RS03405
   MetaNetX MNXR81868

2. Adenosyl cobinamide kinase, EC 2.7.1.156
   Adenosyl cobinamide + ATP => Adenosyl cobinamide phosphate + ADP + H+  (cytoplasm)
   Genes: B0180_RS01865
   MetaNetX MNXR81559

3. Adenosyl cobinamide phosphate guanyltransferase, EC 2.7.1.156
   Adenosyl cobinamide phosphate + GTP + H+ => Adenosine-GDP-cobinamide + Diphosphate  (cytoplasm)
   Genes: B0180_RS01865
   MetaNetX MNXR356

4. Adenosylcobalamin 5-phosphate synthase, EC 3.1.3.73
   Adenosine-GDP-cobinamide + N1-(alpha-D-ribosyl)-5,6-dimethylbenzimidazole => Adenosylcobalamin + GMP + H+  (cytoplasm)
   Genes: B0180_RS01850
   MetaNetX MNXR81563

5. Adenosyl cobinamide kinase (GTP), EC 2.7.1.156
   Adenosyl cobinamide + GTP => Adenosyl cobinamide phosphate + GDP + H+  (cytoplasm)
   Genes: B0180_RS01865
   MetaNetX MNXR85460

6. Oxygen Independent coproporphyrinogen-III oxidase, EC 1.3.99.22
   2 S-Adenosyl-L-methionine + Coproporphyrinogen III => 2 CO2 + 2 5-Deoxyadenosine + 2 L-methionine + Protoporphyrinogen IX  (cytoplasm)
   Genes: B0180_RS08375
   MetaNetX MNXR1273

7. cob(I)yrinic acid a,c-diamide adenosyltransferase, EC 2.5.1.17
   ATP + Cob(I)yrinate a,c diamide + H+ => Adenosyl cobyrinate diamide + triphosphate(5-)  (cytoplasm)
   Genes: B0180_RS03405
   MetaNetX MNXR82082

8. alpha-ribazole 5-phosphate phosphatase, EC 3.1.3.-
   N1-(5-Phospho-alpha-D-ribosyl)-5,6-dimethylbenzimidazole + H2O => phosphate + N1-(alpha-D-ribosyl)-5,6-dimethylbenzimidazole  (cytoplasm)
   Genes: B0180_RS01855
   MetaNetX MNXR4671

9. S adenosyl L methionine uroporphyrinogen III C methyltransferase
   S-Adenosyl-L-methionine + Uroporphyrinogen III <=> S-Adenosyl-L-homocysteine + H+ + Precorrin 1  (cytoplasm)
   Genes: B0180_RS09945
   MetaNetX MNXR5475

10. S adenosyl L methionine precorrin 1 C methyltransferase
   S-Adenosyl-L-methionine + Precorrin 1 <=> S-Adenosyl-L-homocysteine + dihydrosirohydrochlorin  (cytoplasm)
   Genes: B0180_RS09945
   MetaNetX MNXR6043

11. sirohydrochlorin dehydrogenase (NAD), EC 1.3.1.76, 2.1.1.107
   dihydrosirohydrochlorin + NAD+ => H+ + NADH + sirohydrochlorin  (cytoplasm)
   MetaNetX MNXR69898

12. sirohydrochlorin ferrochelatase, EC 2.1.1.107, 1.3.1.76, 4.99.1.4
   Fe2+ + sirohydrochlorin => 3 H+ + Siroheme  (cytoplasm)
   Genes: B0180_RS09945
   MetaNetX MNXR69900

Genes: B0180_RS01865, B0180_RS01850, B0180_RS03405, B0180_RS08375, B0180_RS09945, B0180_RS01855

Subsystem: Vitamin B12 metabolism